L-lysine degradation via saccharopine pathway in Melopsittacus undulatus

Class: Amino-acid degradation. Proteins placed by automatic annotation (unreviewed entries).

Sub-pathway: glutaryl-CoA from L-lysine
Step 1 of 6: saccharopine dehydrogenase (NADP(+), L-lysine-forming) (EC 1.5.1.8); saccharopine dehydrogenase (NAD(+), L-glutamate-forming) (EC 1.5.1.9). Genes: LOC101870882 (A0A8C6K5F9)
  L-saccharopine + NADP(+) + H2O = L-lysine + 2-oxoglutarate + NADPH + H(+) [RHEA:19373]
  L-saccharopine + NAD(+) + H2O = (S)-2-amino-6-oxohexanoate + L-glutamate + NADH + H(+) [RHEA:24520]

Not placed at a step:
Other members. Genes: LOC101873682 (A0A8C6JEB1)
